One subsystem of Minicystis-rosea (paromita98/RECONSTRUCTION-OF-GENOME-SCALE-METABOLIC-MODEL), a genome-scale metabolic model of Minicystis rosea: 3 reactions.

- H+ + 4-Oxalocrotonate -> CO2 + Oxopent-4-enoate in the cytosol. 4-Oxalocrotonate carboxy-lyase (EC 4.1.1.77), no gene assigned.
- H+ + 2-Oxo-5-methyl-cis-muconate -> CO2 + 2-Hydroxy-cis-hex-2,4-dienoate in the cytosol. 2-Oxo-5-methyl-cis-muconate carboxy-lyase (EC 4.1.1.77), no gene assigned.
- H+ + (2Z)-5-oxohex-2-enedioate -> CO2 + 2-keto-4-pentenoate in the cytosol. 4-oxalocrotonate carboxy-lyase (EC 4.1.1.77), no gene assigned.

Subsystem: orthanilate degradation